Organism: Tupaia belangeri chinensis. Proteins placed by automatic annotation (unreviewed entries).

Sub-pathway: protein N(6)-(lipoyl)lysine from lipoate
Step 2 of 2: lipoyl amidotransferase (EC 2.3.1.200). Genes: TREES_T100005904 (L8Y5N2)
  N(6)-[(R)-lipoyl]-L-lysyl-[glycine-cleavage complex H protein] + L-lysyl-[lipoyl-carrier protein] = L-lysyl-[glycine-cleavage complex H protein] + N(6)-[(R)-lipoyl]-L-lysyl-[lipoyl-carrier protein] [RHEA:16413]
  (R)-lipoyl-5'-AMP + L-lysyl-[lipoyl-carrier protein] = N(6)-[(R)-lipoyl]-L-lysyl-[lipoyl-carrier protein] + AMP + 2 H(+) [RHEA:20473]

Pathway: protein lipoylation via exogenous pathway (protein modification) in Tupaia belangeri chinensis.
